Organism: Paucilactobacillus nenjiangensis. Proteins placed by automatic annotation (unreviewed entries).

Member: thymidylate synthase (EC 2.1.1.45). Genes: thyA (F0161_05940, A0A5P1X0M0)
  dUMP + (6R)-5,10-methylene-5,6,7,8-tetrahydrofolate = 7,8-dihydrofolate + dTMP [RHEA:12104]

Pathway: dTTP biosynthesis (pyrimidine metabolism) in Paucilactobacillus nenjiangensis.
